Organism: Paenibacillus etheri. Proteins placed by automatic annotation (unreviewed entries).

Sub-pathway: protein N(6)-(lipoyl)lysine from octanoyl-[acyl-carrier-protein]
Step 1 of 2: lipoyl(octanoyl) transferase (EC 2.3.1.181). Genes: lipB (UQ64_09510, A0A0W1B0D0)
  octanoyl-[ACP] + L-lysyl-[protein] = N(6)-octanoyl-L-lysyl-[protein] + holo-[ACP] + H(+) [RHEA:17665]

Pathway: protein lipoylation via endogenous pathway (protein modification) in Paenibacillus etheri.
